Pathway: D-Amino acid metabolism - Thermothielavioides terrestris
KEGG pathway ttt00470
Organism: Thermothielavioides terrestris (Eukaryotes > Fungi > Ascomycetes > Sordariomycetes)
Projected from a reference pathway through KEGG orthologs, so not all of it need apply to this organism.
Class: Metabolism > Metabolism of other amino acids

## Reactions
cis-4-Hydroxy-D-proline => 1-Pyrroline-4-hydroxy-2-carboxylate. cis-4-Hydroxy-D-proline + Oxygen <=> 1-Pyrroline-4-hydroxy-2-carboxylate + Hydrogen peroxide (R04221, EC 1.4.3.3). Catalysed by D-amino-acid oxidase: THITE_2113588, THITE_2114333.
D-Ornithine => 5-Amino-2-oxopentanoic acid. D-Ornithine + H2O + Oxygen <=> 5-Amino-2-oxopentanoic acid + Ammonia + Hydrogen peroxide (R02457, EC 1.4.3.3). Catalysed by D-amino-acid oxidase: THITE_2113588, THITE_2114333.
D-Arginine => 5-Guanidino-2-oxopentanoate. D-Arginine + H2O + Oxygen <=> 5-Guanidino-2-oxopentanoate + Ammonia + Hydrogen peroxide (R02923, EC 1.4.3.3). Catalysed by D-amino-acid oxidase: THITE_2113588, THITE_2114333.
D-Serine <=> Pyruvate. D-Serine <=> Pyruvate + Ammonia (R00221, EC 4.3.1.18). Catalysed by D-serine ammonia-lyase: THITE_2056590.
D-Proline => 1-Pyrroline-2-carboxylate. D-Proline + Oxygen <=> 1-Pyrroline-2-carboxylate + Hydrogen peroxide (R02894, EC 1.4.3.3). Catalysed by D-amino-acid oxidase: THITE_2113588, THITE_2114333.
